# Sulfur relay system - Streptomyces hundungensis
KEGG pathway shun04122
Organism: Streptomyces hundungensis (Prokaryotes > Bacteria > Actinomycetota > Streptomyces)
Projected from a reference pathway through KEGG orthologs, so not all of it need apply to this organism.
Class: Genetic Information Processing > Folding, sorting and degradation

Ubiquitin and ubiquitin-like proteins (Ubls) are signalling messengers that control many cellular functions, such as cell proliferation, apoptosis, and DNA repair. It is suggested that Ub-protein modification evolved from prokaryotic sulfurtransfer systems. Molybdenum cofactor (Moco) and thiamin are sulfur-containing cofactors whose biosynthesis includes a key sulfur transfer step that uses unique sulfur carrier proteins, MoaD and ThiS. Ubiquitin, MoaD, and ThiS are all structurally related proteins whose C-termini are activated through adenylation by homologous E1-like enzymes. s2T biosynthesis may share similar chemistry with Moco and thiamin synthesis. In Saccharomyces cerevisiae, Urm1 and Uba4 function as part of a ubl protein conjugation system, though they have sequence homology to bacterial sulfur-transfer enzymes and the ability to function in sulfur transfer.

[Interactions and regulation (reference wiring, genes placed by orthology)]
* iscS_1/iscS_2 activates sseB/DWB77_03655 [TST].
* cysO_1/cysO_2/DWB77_03658 [moaD] binds moeZ.
* cysO_1/cysO_2/DWB77_03658 [moaD] activates moaE1.
* iscS_1/iscS_2 activates moeZ.

[Genes]
* iscS_1 (DWB77_02412): IscS-like cysteine desulfurase [K04487; EC 2.8.1.7]
* iscS_2 (DWB77_05573): Cysteine desulfurase IscS [K04487; EC 2.8.1.7]
* sseB (DWB77_01990): Putative thiosulfate sulfurtransferase SseB [K01011; EC 2.8.1.1, 2.8.1.2]
* DWB77_03655: Putative thiosulfate sulfurtransferase [K01011; EC 2.8.1.1, 2.8.1.2]
* mnmA (DWB77_02410): tRNA-specific 2-thiouridylase MnmA [K00566; EC 2.8.1.13]
* moaE1 (DWB77_02702): Molybdopterin synthase catalytic subunit 1 [K03635; EC 2.8.1.12]
* moaA2 (DWB77_05902): GTP 3',8-cyclase 2 [K03639; EC 4.1.99.22]
* cysO_1 (DWB77_03572): Sulfur carrier protein CysO [K03636]
* DWB77_03658: hypothetical protein [K03636]
* cysO_2 (DWB77_04793): Sulfur carrier protein CysO [K03636]
* moeZ (DWB77_02732): putative adenylyltransferase/sulfurtransferase MoeZ [K21147; EC 2.7.7.80, 2.7.7.-, 2.8.1.11, 2.8.1.-]
* moaC2 (DWB77_04482): Cyclic pyranopterin monophosphate synthase 2 [K03637; EC 4.6.1.17]
* thiS (DWB77_05621): Sulfur carrier protein ThiS [K03154]
* cysM (DWB77_04794): O-phosphoserine sulfhydrylase [K21148; EC 2.5.1.113]
* mec (DWB77_04788): CysO-cysteine peptidase [K21140; EC 3.13.1.6]
